Organism: Brugia timori. Proteins placed by automatic annotation (unreviewed entries).

Sub-pathway: S-adenosylmethioninamine from S-adenosyl-L-methionine
Step 1 of 1: adenosylmethionine decarboxylase (EC 4.1.1.50). Genes: BTMF_LOCUS8585 (A0A0R3QS47)
  S-adenosyl-L-methionine + H(+) = S-adenosyl 3-(methylsulfanyl)propylamine + CO2 [RHEA:15981]

Pathway: S-adenosylmethioninamine biosynthesis (amine and polyamine biosynthesis) in Brugia timori.
